Adipocytokine signaling pathway - Pteropus vampyrus (large flying fox)
KEGG pathway pvp04920
Organism: Pteropus vampyrus (large flying fox) (Eukaryotes > Animals > Mammals > Chiroptera)
Projected from a reference pathway through KEGG orthologs, so not all of it need apply to this organism.
Class: Organismal Systems > Endocrine system

Increased adipocyte volume and number are positively correlated with leptin production, and negatively correlated with production of adiponectin. Leptin is an important regulator of energy intake and metabolic rate primarily by acting at hypothalamic nuclei. Leptin exerts its anorectic effects by modulating the levels of neuropeptides such as NPY, AGRP, and alpha-MSH. This leptin action is through the JAK kinase, STAT3 phosphorylation, and nuclear transcriptional effect. Adiponectin lowers plasma glucose and FFAs. These effects are partly accounted for by adiponectin-induced AMPK activation, which in turn stimulates skeletal muscle fatty acid oxidation and glucose uptake. Furthermore, activation of AMPK by adiponectin suppresses endogenous glucose production, concomitantly with inhibition of PEPCK and G6Pase expression. The proinflammatory cytokine TNFalpha has been implicated as a link between obesity and insulin resistance. TNFalpha interferes with early steps of insulin signaling. Several data have shown that TNFalpha inhibits IRS1 tyrosine phosphorylation by promoting its serine phosphorylation. Among the serine/threonine kinases activated by TNFalpha, JNK, mTOR and IKK have been shown to be involved in this phosphorylation.

[Interactions and regulation (reference wiring, genes placed by orthology)]
- TNF activates TNFRSF1A and TNFRSF1B.
- TNFRSF1A activates TRADD.
- TRADD activates TRAF2.
- TRAF2 indirectly activates MTOR, MAPK8/MAPK10/MAPK9 and CHUK/IKBKB/IKBKG.
- MTOR inhibits IRS1/IRS2/IRS4.
- CHUK/IKBKB/IKBKG phosphorylates NFKBIB/NFKBIA/NFKBIE.
- CHUK/IKBKB/IKBKG inhibits IRS1/IRS2/IRS4 by phosphorylation.
- MAPK8/MAPK10/MAPK9 inhibits IRS1/IRS2/IRS4 by phosphorylation.
- TNFRSF1B activates TRAF2.
- NFKB1/RELA dissociates from NFKBIB/NFKBIA/NFKBIE.
- NFKB1/RELA induces expression of SOCS3.
- SOCS3 inhibits IRS1/IRS2/IRS4, LEPR and JAK2.
- LEPR activates JAK2.
- LEPR indirectly activates PPARA and STK11.
- JAK2 activates STAT3 and PTPN11/105309828 [PTPN11] by phosphorylation.
- STAT3 induces expression of SOCS3, POMC and CPT1A/CPT1B/105301787 [CPT1C].
- STAT3 represses expression of PPARGC1A, AGRP and NPY.
- CPT1A/CPT1B/105301787 [CPT1C] is linked to ACSL3 group (ACSL3, ACSL5, ACSL6, ACSL1, ACSL4, ACSBG2, ACSBG1) via Acyl-CoA.
- ACSL3 group is linked to Fatty acid (relation type not given).
- PPARA induces expression of CPT1A/CPT1B/105301787 [CPT1C].
- PPARA is linked to Long-chain fatty acid (relation type not given).
- STK11 activates PRKAA2 group (PRKAA2, PRKAA1, PRKAB1, PRKAB2, PRKAG3, PRKAG1, PRKAG2) by phosphorylation.
- PRKAA2 group indirectly activates SLC2A4/SLC2A1.
- PRKAA2 group indirectly inhibits PCK1/PCK2 and G6PC2/G6PC3/G6PC1.
- PRKAA2 group inhibits ACACB by phosphorylation.
- ACACB is linked to CPT1A/CPT1B/105301787 [CPT1C] via Malonyl-CoA.
- 105308675 [PRKCQ] activates CHUK/IKBKB/IKBKG and MAPK8/MAPK10/MAPK9.
- 105308675 [PRKCQ] is linked to Diacylglycerol (relation type not given).
- AKT3/AKT1/105300159 [AKT] is linked to N-Acylsphingosine (relation type not given).
- CD36 is linked to Fatty acid (relation type not given).
- LEP activates LEPR.
- ADIPOQ activates ADIPOR1/ADIPOR2.
- ADIPOR1/ADIPOR2 indirectly activates PPARA.
- ADIPOR1/ADIPOR2 binds APPL1.
- Calcium cation activates CAMKK2.
- CAMKK2 activates PRKAA2 group by phosphorylation.
- RXRA/RXRB/RXRG is linked to 9-cis-Retinoic acid (relation type not given).

[Genes]
- NFKBIE (105288499): NF-kappa-B inhibitor epsilon [K05872]
- MAPK8 (105288933): mitogen-activated protein kinase 8 isoform X1 [K04440; EC 2.7.11.24]
- CAMKK2 (105289204): calcium/calmodulin-dependent protein kinase kinase 2 isoform X3 [K07359; EC 2.7.11.17]
- PTPN11 (105289236): tyrosine-protein phosphatase non-receptor type 11 [K07293; EC 3.1.3.48]
- PRKAB1 (105289266): 5'-AMP-activated protein kinase subunit beta-1 [K07199]
- MAPK10 (105289628): mitogen-activated protein kinase 10 [K04440; EC 2.7.11.24]
- POMC (105289810): pro-opiomelanocortin [K05228]
- LEP (105290178): leptin [K05424]
- G6PC2 (105290741): glucose-6-phosphatase 2 isoform X1 [K01084; EC 3.1.3.9]
- ACSL3 (105291020): long-chain-fatty-acid--CoA ligase 3 isoform X1 [K01897; EC 6.2.1.3]
- PRKAG3 (105291053): 5'-AMP-activated protein kinase subunit gamma-3 isoform X2 [K07200]
- SLC2A4 (105291195): solute carrier family 2, facilitated glucose transporter member 4 [K07191]
- ACSL5 (105291484): long-chain-fatty-acid--CoA ligase 5 isoform X1 [K01897; EC 6.2.1.3]
- NFKB1 (105293029): nuclear factor NF-kappa-B p105 subunit isoform X1 [K02580]
- SOCS3 (105293447): suppressor of cytokine signaling 3 [K04696]
- ACSL6 (105293538): long-chain-fatty-acid--CoA ligase 6 isoform X1 [K01897; EC 6.2.1.3]
- TNFRSF1B (105294424): tumor necrosis factor receptor superfamily member 1B [K05141]
- MTOR (105294429): serine/threonine-protein kinase mTOR [K07203; EC 2.7.11.1]
- ACSL1 (105294706): long-chain-fatty-acid--CoA ligase 1 [K01897; EC 6.2.1.3]
- IRS1 (105294748): insulin receptor substrate 1 [K16172]
- PPARGC1A (105295511): peroxisome proliferator-activated receptor gamma coactivator 1-alpha isoform X1 [K07202]
- CD36 (105295518): platelet glycoprotein 4 [K06259]
- TNFRSF1A (105295979): tumor necrosis factor receptor superfamily member 1A [K03158]
- ADIPOR1 (105296918): adiponectin receptor protein 1 [K07297]
- ADIPOR2 (105297253): adiponectin receptor protein 2 isoform X1 [K07297]
- PRKAG1 (105297531): 5'-AMP-activated protein kinase subunit gamma-1 isoform X3 [K07200]
- PRKAB2 (105297801): 5'-AMP-activated protein kinase subunit beta-2 [K07199]
- RELA (105297999): transcription factor p65 [K04735]
- LEPR (105298364): leptin receptor [K05062]
- TRAF2 (105298613): TNF receptor-associated factor 2 [K03173; EC 2.3.2.27]
- AKT3 (105298702): RAC-gamma serine/threonine-protein kinase isoform X1 [K04456; EC 2.7.11.1]
- PCK1 (105298776): phosphoenolpyruvate carboxykinase, cytosolic [GTP] [K01596; EC 4.1.1.32]
- PRKAA2 (105298997): 5'-AMP-activated protein kinase catalytic subunit alpha-2 isoform X1 [K07198; EC 2.7.11.31]
- PRKAA1 (105299096): 5'-AMP-activated protein kinase catalytic subunit alpha-1 [K07198; EC 2.7.11.31]
- APPL1 (105299855): DCC-interacting protein 13-alpha [K08733]
- MAPK9 (105299978): mitogen-activated protein kinase 9 isoform X1 [K04440; EC 2.7.11.24]
- 105300159: RAC-beta serine/threonine-protein kinase isoform X2 [K04456; EC 2.7.11.1]
- NFKBIB (105300180): NF-kappa-B inhibitor beta [K02581]
- RXRB (105300975): retinoic acid receptor RXR-beta isoform X1 [K08525]
- IKBKB (105301022): inhibitor of nuclear factor kappa-B kinase subunit beta [K07209; EC 2.7.11.10]
- ACSBG2 (105301103): long-chain-fatty-acid--CoA ligase ACSBG2 [K15013; EC 6.2.1.3]
- IRS2 (105301327): insulin receptor substrate 2 isoform X1 [K07187]
- IRS4 (105301581): insulin receptor substrate 4 isoform X1 [K17446]
- ACSL4 (105301586): long-chain-fatty-acid--CoA ligase 4 isoform X1 [K01897; EC 6.2.1.3]
- ACSBG1 (105301637): LOW QUALITY PROTEIN: long-chain-fatty-acid--CoA ligase ACSBG1 [K15013; EC 6.2.1.3]
- 105301787: carnitine O-palmitoyltransferase 1, brain isoform [K19524; EC 2.3.1.21]
- PPARA (105302046): peroxisome proliferator-activated receptor alpha isoform X1 [K07294]
- STK11 (105302230): LOW QUALITY PROTEIN: serine/threonine-protein kinase STK11 [K07298; EC 2.7.11.1]
- IKBKG (105302532): NF-kappa-B essential modulator [K07210]
- RXRA (105302941): retinoic acid receptor RXR-alpha [K08524]
- NFKBIA (105303182): NF-kappa-B inhibitor alpha [K04734]
- JAK2 (105303192): tyrosine-protein kinase JAK2 [K04447; EC 2.7.10.2]
- G6PC3 (105303498): glucose-6-phosphatase 3 isoform X1 [K01084; EC 3.1.3.9]
- PRKAG2 (105303778): 5'-AMP-activated protein kinase subunit gamma-2 isoform X1 [K07200]
- AKT1 (105303899): RAC-alpha serine/threonine-protein kinase [K04456; EC 2.7.11.1]
- ACACB (105303961): acetyl-CoA carboxylase 2 [K01946; EC 6.4.1.2, 6.3.4.14, 2.1.3.15]
- SLC2A1 (105304017): solute carrier family 2, facilitated glucose transporter member 1 isoform X1 [K07299]
- CHUK (105304619): inhibitor of nuclear factor kappa-B kinase subunit alpha isoform X1 [K04467; EC 2.7.11.10]
- TNF (105305325): tumor necrosis factor [K03156]
- TRADD (105305700): tumor necrosis factor receptor type 1-associated DEATH domain protein [K03171]
- AGRP (105305720): agouti-related protein [K05231]
- G6PC1 (105306265): glucose-6-phosphatase isoform X1 [K01084; EC 3.1.3.9]
- STAT3 (105306294): signal transducer and activator of transcription 3 isoform X1 [K04692]
- ADIPOQ (105306707): adiponectin isoform X2 [K07296]
- RXRG (105307139): retinoic acid receptor RXR-gamma [K08526]
- CPT1B (105308270): carnitine O-palmitoyltransferase 1, muscle isoform isoform X1 [K19523; EC 2.3.1.21]
- 105308675: protein kinase C theta type-like [K18052; EC 2.7.11.13]
- CPT1A (105308785): carnitine O-palmitoyltransferase 1, liver isoform [K08765; EC 2.3.1.21]
- 105309828: tyrosine-protein phosphatase non-receptor type 11-like [K07293; EC 3.1.3.48]
- PCK2 (105310334): phosphoenolpyruvate carboxykinase [GTP], mitochondrial isoform X1 [K01596; EC 4.1.1.32]
- NPY (105311096): pro-neuropeptide Y [K05232]

[Compounds on the reference map, across all species]
Acyl-CoA; Calcium cation; Malonyl-CoA; Fatty acid; Diacylglycerol; N-Acylsphingosine; Long-chain fatty acid; 9-cis-Retinoic acid

[Related pathways]
- MAPK signaling pathway; Insulin signaling pathway
